A KEGG organism pathway
Organism: Aerococcus viridans (Prokaryotes > Bacteria > Bacilli > Aerococcus)
The steps and any description are KEGG's general ones. This genome's genes are matched to them by orthology.

## Reactions
L-Aspartate => 4-Phospho-L-aspartate. ATP + L-Aspartate <=> ADP + 4-Phospho-L-aspartate (R00480, EC 2.7.2.4). Catalysed by aspartate kinase: AWM76_05795.
Pyruvate + L-Aspartate 4-semialdehyde => (2S,4S)-4-Hydroxy-2,3,4,5-tetrahydrodipicolinate. L-Aspartate 4-semialdehyde + Pyruvate <=> (2S,4S)-4-Hydroxy-2,3,4,5-tetrahydrodipicolinate + H2O (R10147, EC 4.3.3.7). Catalysed by 4-hydroxy-tetrahydrodipicolinate synthase: AWM76_07900.
(2S,4S)-4-Hydroxy-2,3,4,5-tetrahydrodipicolinate => 2,3,4,5-Tetrahydrodipicolinate. 2,3,4,5-Tetrahydrodipicolinate + NAD+ + H2O <=> (2S,4S)-4-Hydroxy-2,3,4,5-tetrahydrodipicolinate + NADH + H+ (R04198, EC 1.17.1.8). Catalysed by 4-hydroxy-tetrahydrodipicolinate reductase: AWM76_03920.
(2S,4S)-4-Hydroxy-2,3,4,5-tetrahydrodipicolinate => 2,3,4,5-Tetrahydrodipicolinate. 2,3,4,5-Tetrahydrodipicolinate + NADP+ + H2O <=> (2S,4S)-4-Hydroxy-2,3,4,5-tetrahydrodipicolinate + NADPH + H+ (R04199, EC 1.17.1.8). Catalysed by 4-hydroxy-tetrahydrodipicolinate reductase: AWM76_03920.

## Other genes on the map
AWM76_07545: aspartate-semialdehyde dehydrogenase [K00133; EC 1.2.1.11]

The pathway described above: Monobactam biosynthesis - Aerococcus viridans
KEGG pathway avs00261
Class: Metabolism > Biosynthesis of other secondary metabolites

Monobactams are beta-lactam antibiotics containing a monocyclic beta-lactam nucleus, which is structurally different from penicillin and cephalosporin core structures with another fused ring. This diagram shows biosynthesis of nocardicin A, a naturally occurring monobactam, via the pentapeptide formed by condensation of L-4-hydroxyphenylglycine (L-pHPG), L-arginine and L-serine. Other naturally occurring monobactams are also shown but the biosynthetic pathway is not yet fully characterized. Sulfazecin and other 3-aminomonobactamic acid derivatives are derived from serine or threonine, and tabtoxinine-beta-lactam is a phytotoxin. Aztreonam, a synthetic monobactam originally isolated as SQ 26,180 from Chromobacterium violaceum, is the first clinically used monobactam.
